Pathway: alpha-Linolenic acid metabolism - Bradyrhizobium ontarionense
KEGG pathway boy00592
Organism: Bradyrhizobium ontarionense (Prokaryotes > Bacteria > Alphaproteobacteria > Bradyrhizobium)
The steps and any description are KEGG's general ones. This genome's genes are matched to them by orthology.
Only part of this genome's gene assignments is listed here.
Class: Metabolism > Lipid metabolism

## Reactions
* 3-Oxo-OPC8-CoA => OPC6-CoA. OPC6-CoA + Acetyl-CoA <=> CoA + 3-Oxo-OPC8-CoA (R07891, EC 2.3.1.16). Catalysed by acetyl-CoA acyltransferase: LQG66_19880, LQG66_20140.
* 3-Oxo-OPC6-CoA => OPC4-CoA. OPC4-CoA + Acetyl-CoA <=> CoA + 3-Oxo-OPC6-CoA (R07895, EC 2.3.1.16). Catalysed by acetyl-CoA acyltransferase: LQG66_19880, LQG66_20140.
* 3-Oxo-OPC4-CoA => (+)-7-Isojasmonic acid CoA. (+)-7-Isojasmonic acid CoA + Acetyl-CoA <=> CoA + 3-Oxo-OPC4-CoA (R07899, EC 2.3.1.16). Catalysed by acetyl-CoA acyltransferase: LQG66_19880, LQG66_20140.
